Inorganic Ion Transport and Metabolism in Borrelia burgdorferi B31
Subsystem of EMBL GEMs Borrelia burgdorferi B31, a genome-scale metabolic model of Borrelia burgdorferi B31. It holds 13 reactions and 4 genes.
The model file names no subsystems; reactions are grouped by the subsystem or pathway that their identifiers have in BiGG, VMH, KEGG or MetaCyc, so a group may be only a fragment of its pathway.

- Calcium [cytosol] + Sodium [periplasm] ⇌ Sodium [cytosol] + Calcium [periplasm]. Calcium / sodium antiporter (1:1), encoded by NP_212298.2.
- Cadmium [periplasm] → Cadmium [cytosol]. Cadmium (+2) transport in via permease (no H+), encoded by NP_212353.1.
- H+ [cytosol] + 2 Chloride [periplasm] → 2 Chloride [cytosol] + H+ [periplasm]. Chloride transport out via proton antiport (2:1) (periplasm), no gene assigned.
- Co2+ [periplasm] → Co2+ [cytosol]. Cobalt transport in via permease (no H+), encoded by NP_212353.1.
- Cu2+ [periplasm] → Cu2+ [cytosol]. Copper transport in via permease (no H+), encoded by NP_212353.1.
- ATP [cytosol] + H2O [cytosol] + Fe2+ [periplasm] → ADP [cytosol] + Fe2+ [cytosol] + H+ [cytosol] + Phosphate [cytosol]. Iron (II) transport via ABC system (periplasm), encoded by NP_212915.1.
- Fe2+ [periplasm] → Fe2+ [cytosol]. Iron (+2) transport in via permease (no H+), encoded by NP_212353.1.
- 2 H+ [cytosol] + Magnesium [periplasm] ⇌ Magnesium [cytosol] + 2 H+ [periplasm]. Magnesium (Mg+2) transport in/out via proton antiport (periplasm), no gene assigned.
- Mn2+ [periplasm] → Mn2+ [cytosol]. Manganese transport in via permease (no H+), encoded by NP_212353.1.
- Sodium [cytosol] + H+ [periplasm] → H+ [cytosol] + Sodium [periplasm]. Sodium transport out via proton antiport (cytoplasm to periplasm), encoded by NP_212581.1.
- Ammonium [periplasm] ⇌ Ammonium [cytosol]. Ammonia reversible transport (periplasm), spontaneous (no gene).
- H+ [periplasm] + Sulfate [periplasm] → H+ [cytosol] + Sulfate [cytosol]. Sulfate transport in via proton symport (periplasm to cytoplasm), no gene assigned.
- Zinc [periplasm] → Zinc [cytosol]. Zinc transport in via permease (no H+), encoded by NP_212353.1.

Genes: NP_212298.2, NP_212353.1, NP_212915.1, NP_212581.1